Organism: Cucumis melo
Source: PlantRegMap (part 2 of 2)
Method: promoter scan with the factor's binding motif, no further support

Genes with the motif in their promoter, continued:
MELO3C016999, MELO3C016893, MELO3C026691, MELO3C017766, MELO3C002735, MELO3C016948, MELO3C010610, MELO3C002567, MELO3C016313, MELO3C013315, MELO3C022014, MELO3C019906, MELO3C019542, MELO3C017867, MELO3C013583, MELO3C014733, MELO3C015135, MELO3C003082, MELO3C011069, MELO3C009498, MELO3C009512, MELO3C025613, MELO3C017991, MELO3C009768, MELO3C013576,
MELO3C011198, MELO3C012238, MELO3C019637, MELO3C002324, MELO3C017063, MELO3C012470, MELO3C000080, MELO3C005355, MELO3C009848, MELO3C013791, MELO3C011213, MELO3C023049, MELO3C018687, MELO3C005310, MELO3C023407, MELO3C017171, MELO3C007482, MELO3C011160, MELO3C012213, MELO3C013964, MELO3C020874, MELO3C004002, MELO3C002083, MELO3C004904, MELO3C015946,
MELO3C019237, MELO3C015303, MELO3C017863, MELO3C019842, MELO3C006590, MELO3C004604, MELO3C024381, MELO3C016830, MELO3C002385, MELO3C019519, MELO3C023840, MELO3C020885, MELO3C013082, MELO3C008557, MELO3C012915, MELO3C003778, MELO3C015870, MELO3C023465, MELO3C002899, MELO3C014123, MELO3C010988, MELO3C010305, MELO3C024483, MELO3C017550, MELO3C022418,
MELO3C012467, MELO3C022257, MELO3C007412, MELO3C011814, MELO3C018039, MELO3C011134, MELO3C011685, MELO3C016179, MELO3C010430, MELO3C006474, MELO3C018791, MELO3C006420, MELO3C014361, MELO3C009468, MELO3C015829, MELO3C019102, MELO3C006620, MELO3C016652, MELO3C015901, MELO3C023313, MELO3C025108, MELO3C016206, MELO3C008506, MELO3C009731, MELO3C022527,
MELO3C019925, MELO3C017712, MELO3C018898, MELO3C016550, MELO3C005574, MELO3C015402, MELO3C021438, MELO3C003280, MELO3C012522, MELO3C009996, MELO3C024067, MELO3C010170, MELO3C015030, MELO3C014133, MELO3C023858, MELO3C019836, MELO3C015123, MELO3C016917, MELO3C012039, MELO3C013206, MELO3C023539, MELO3C016117, MELO3C025855, MELO3C005642, MELO3C020463,
MELO3C024577, MELO3C024182, MELO3C007897, MELO3C021903, MELO3C015151, MELO3C024683, MELO3C003677, MELO3C022533, MELO3C011478, MELO3C012272, MELO3C002641, MELO3C007177, MELO3C016365, MELO3C004756, MELO3C013574, MELO3C005083, MELO3C022129, MELO3C021739, MELO3C005747, MELO3C023127, MELO3C018931, MELO3C013932, MELO3C026696, MELO3C012221, MELO3C007041,
MELO3C022827, MELO3C007905, MELO3C017005, MELO3C022712, MELO3C015833, MELO3C002132, MELO3C010359, MELO3C021917, MELO3C025711, MELO3C019784, MELO3C019358, MELO3C010427, MELO3C001985, MELO3C002769, MELO3C009413, MELO3C004316, MELO3C017228, MELO3C014046, MELO3C013195, MELO3C021101, MELO3C024343, MELO3C024787, MELO3C019177, MELO3C020966, MELO3C010941,
MELO3C009809, MELO3C022993, MELO3C021267, MELO3C020415, MELO3C023537, MELO3C002507, MELO3C002910, MELO3C023203, MELO3C026528, MELO3C021492, MELO3C015207, MELO3C004300, MELO3C005733, MELO3C006891, MELO3C020292, MELO3C026613, MELO3C018497, MELO3C014976, MELO3C025781, MELO3C005168, MELO3C024828, MELO3C013436, MELO3C006262, MELO3C005472, MELO3C020414,
MELO3C024284, MELO3C005946, MELO3C002016, MELO3C006844, MELO3C003732, MELO3C016031, MELO3C016395, MELO3C026519, MELO3C003534, MELO3C020063, MELO3C010760, MELO3C002167, MELO3C008410, MELO3C020297, MELO3C023687, MELO3C007576, MELO3C016916, MELO3C013331, MELO3C006608, MELO3C005074, MELO3C019658, MELO3C011627, MELO3C012028, MELO3C017458, MELO3C012148,
MELO3C005471, MELO3C013044, MELO3C020621, MELO3C006680, MELO3C006702, MELO3C011197, MELO3C010929, MELO3C005541, MELO3C014899, MELO3C027201, MELO3C013831, MELO3C015675, MELO3C014880, MELO3C005363, MELO3C020961, MELO3C023804, MELO3C015513, MELO3C007913, MELO3C019804, MELO3C002320, MELO3C009611, MELO3C012225, MELO3C002124, MELO3C009036, MELO3C014451,
MELO3C007027, MELO3C020816, MELO3C025634, MELO3C006313, MELO3C019994, MELO3C012184, MELO3C022222, MELO3C004099, MELO3C006200, MELO3C013832, MELO3C006863, MELO3C011103, MELO3C011218, MELO3C027244, MELO3C011991, MELO3C024224, MELO3C022411, MELO3C014388, MELO3C007871, MELO3C006606, MELO3C020561, MELO3C011731, MELO3C002326, MELO3C023536, MELO3C024629,
MELO3C022092, MELO3C026440, MELO3C011877, MELO3C015876, MELO3C018002, MELO3C010207, MELO3C020312, MELO3C009229, MELO3C022489, MELO3C025804, MELO3C002259, MELO3C010459, MELO3C024588, MELO3C002255, MELO3C023238, MELO3C018795, MELO3C006439, MELO3C018357, MELO3C017189, MELO3C016811, MELO3C007244, MELO3C011776, MELO3C021282, MELO3C012785, MELO3C009335,
MELO3C020648, MELO3C019434, MELO3C003123, MELO3C013904, MELO3C008995, MELO3C026699, MELO3C027098, MELO3C003404, MELO3C006367, MELO3C017137, MELO3C002381, MELO3C017197, MELO3C014171, MELO3C019613, MELO3C003838, MELO3C013851, MELO3C009218, MELO3C008584, MELO3C006691, MELO3C026515, MELO3C025111, MELO3C018766, MELO3C021480, MELO3C006627, MELO3C004625,
MELO3C016743, MELO3C008139, MELO3C017350, MELO3C004732, MELO3C015045, MELO3C003696, MELO3C018257, MELO3C014269, MELO3C013817, MELO3C020368, MELO3C020191, MELO3C014068, MELO3C014347, MELO3C004064, MELO3C012426, MELO3C016977, MELO3C022765, MELO3C006576, MELO3C006573, MELO3C019801, MELO3C024147, MELO3C003108, MELO3C017072, MELO3C007724, MELO3C009869,
MELO3C025164, MELO3C018698, MELO3C006547, MELO3C014101, MELO3C008608, MELO3C017858, MELO3C026701, MELO3C008708, MELO3C026376, MELO3C008573, MELO3C019039, MELO3C024074, MELO3C020967, MELO3C002559, MELO3C013615, MELO3C002753, MELO3C008560, MELO3C021512, MELO3C009979, MELO3C021426, MELO3C016329, MELO3C009180, MELO3C026733, MELO3C003167, MELO3C015408,
MELO3C016666, MELO3C010619, MELO3C005866, MELO3C007942, MELO3C021622, MELO3C010270, MELO3C014040, MELO3C005732, MELO3C010061, MELO3C012634, MELO3C005089, MELO3C003278, MELO3C014084, MELO3C026633, MELO3C012360, MELO3C006637, MELO3C024355, MELO3C003260, MELO3C013923, MELO3C024373, MELO3C024320, MELO3C016724, MELO3C004160, MELO3C021181, MELO3C016529,
MELO3C009759, MELO3C010663, MELO3C023265, MELO3C020908, MELO3C012322, MELO3C002998, MELO3C023930, MELO3C004220, MELO3C007800, MELO3C003054, MELO3C010409, MELO3C015233, MELO3C013845, MELO3C027276, MELO3C004728, MELO3C024183, MELO3C017921, MELO3C016619, MELO3C011360, MELO3C009284, MELO3C013100, MELO3C015900, MELO3C003653, MELO3C002627, MELO3C023121,
MELO3C009747, MELO3C013504, MELO3C006681, MELO3C004179, MELO3C014776, MELO3C025097, MELO3C003371, MELO3C024875, MELO3C009829, MELO3C004563, MELO3C010365, MELO3C012115, MELO3C013774, MELO3C006114, MELO3C027175, MELO3C020007, MELO3C025384, MELO3C026634, MELO3C010355, MELO3C020375, MELO3C021430, MELO3C021904, MELO3C007162, MELO3C019157, MELO3C025201,
MELO3C003571, MELO3C008873, MELO3C002142, MELO3C009681, MELO3C004060, MELO3C010871, MELO3C014382, MELO3C016020, MELO3C017167, MELO3C015806, MELO3C014814, MELO3C009583, MELO3C018328, MELO3C005657, MELO3C007231, MELO3C015615, MELO3C016051, MELO3C016043, MELO3C004964, MELO3C007873, MELO3C012525, MELO3C019583, MELO3C022721, MELO3C021580, MELO3C007872,
MELO3C006593, MELO3C016219, MELO3C025982, MELO3C007265, MELO3C000488, MELO3C000916, MELO3C022295, MELO3C018776, MELO3C016570, MELO3C011117, MELO3C014277, MELO3C026077, MELO3C009160, MELO3C017307, MELO3C026141, MELO3C005285, MELO3C007582, MELO3C004200, MELO3C010740, MELO3C016452, MELO3C003438, MELO3C021717, MELO3C026273, MELO3C007922, MELO3C009389,
MELO3C013934, MELO3C024462, MELO3C015967, MELO3C003487, MELO3C004151, MELO3C015600, MELO3C005938, MELO3C023440, MELO3C013719, MELO3C014596, MELO3C008807, MELO3C023607, MELO3C002590, MELO3C013686, MELO3C023936, MELO3C022232, MELO3C001427, MELO3C005777, MELO3C009721, MELO3C010144, MELO3C024143, MELO3C006193, MELO3C018935, MELO3C012737, MELO3C017739,
MELO3C007004, MELO3C026184, MELO3C026757, MELO3C012784, MELO3C017562, MELO3C000871, MELO3C008158, MELO3C022374, MELO3C006009, MELO3C020372, MELO3C004578, MELO3C015137, MELO3C009381, MELO3C013013, MELO3C010135, MELO3C010517, MELO3C013567, MELO3C015790, MELO3C003505, MELO3C015465, MELO3C023079, MELO3C008530, MELO3C006801, MELO3C026085, MELO3C017734,
MELO3C021859, MELO3C011357, MELO3C009112, MELO3C007928, MELO3C024265, MELO3C003699, MELO3C010472, MELO3C022601, MELO3C025348, MELO3C008612, MELO3C016243, MELO3C019564, MELO3C013757, MELO3C004489, MELO3C022487, MELO3C005463, MELO3C000260, MELO3C007042, MELO3C008766, MELO3C003157, MELO3C004005, MELO3C005830, MELO3C027036, MELO3C008490, MELO3C025395,
MELO3C006867, MELO3C014878, MELO3C014448, MELO3C025977, MELO3C009010, MELO3C026750, MELO3C018211, MELO3C020069, MELO3C017205, MELO3C012035, MELO3C007924, MELO3C002048, MELO3C024689, MELO3C020206, MELO3C005557, MELO3C015150, MELO3C010129, MELO3C023515, MELO3C017912, MELO3C011632, MELO3C010536, MELO3C017501, MELO3C006951, MELO3C026648, MELO3C027208,
MELO3C016820, MELO3C017369, MELO3C017945, MELO3C002043, MELO3C007634, MELO3C013287, MELO3C005054, MELO3C006762, MELO3C018659, MELO3C011444, MELO3C008695, MELO3C023744, MELO3C027104, MELO3C019321, MELO3C008614, MELO3C024566, MELO3C026327, MELO3C018074, MELO3C016871, MELO3C025343, MELO3C017423, MELO3C025474, MELO3C004867, MELO3C016567, MELO3C023604,
MELO3C010782, MELO3C024878, MELO3C014507, MELO3C020376, MELO3C022334, MELO3C024786, MELO3C007348, MELO3C016683, MELO3C011765, MELO3C005169, MELO3C010540, MELO3C015095, MELO3C010827, MELO3C024627, MELO3C024472, MELO3C021816, MELO3C006401, MELO3C010481, MELO3C016707, MELO3C016094, MELO3C009488, MELO3C018608, MELO3C018015, MELO3C015619, MELO3C004263,
MELO3C011635, MELO3C022186, MELO3C010064, MELO3C008558, MELO3C007276, MELO3C025228, MELO3C021517, MELO3C003730, MELO3C005504, MELO3C022505, MELO3C011307, MELO3C011917, MELO3C022244, MELO3C012987, MELO3C021788, MELO3C013362, MELO3C002062, MELO3C008460, MELO3C005571, MELO3C014888, MELO3C026834, MELO3C006291, MELO3C007773, MELO3C009945, MELO3C014270,
MELO3C013115, MELO3C017269, MELO3C024235, MELO3C021088, MELO3C014861, MELO3C023574, MELO3C004570, MELO3C026371, MELO3C007918, MELO3C003302, MELO3C000706, MELO3C008891, MELO3C007527, MELO3C026597, MELO3C019649, MELO3C014753, MELO3C025224, MELO3C023995, MELO3C014952, MELO3C023239, MELO3C026950, MELO3C010313, MELO3C016473, MELO3C022345, MELO3C018448,
MELO3C009875, MELO3C018515, MELO3C012036, MELO3C020964, MELO3C006457, MELO3C024938, MELO3C025250, MELO3C020668, MELO3C011259, MELO3C003075, MELO3C013577, MELO3C019219, MELO3C025784, MELO3C006853, MELO3C002433, MELO3C021914, MELO3C014473, MELO3C026365, MELO3C027085, MELO3C016311, MELO3C005224, MELO3C025413, MELO3C008533, MELO3C009800, MELO3C004087,
MELO3C026367, MELO3C017768, MELO3C015912, MELO3C012711, MELO3C009140, MELO3C008725, MELO3C011282, MELO3C003833, MELO3C011066, MELO3C016791, MELO3C015788, MELO3C023372, MELO3C026401, MELO3C005652, MELO3C012945, MELO3C019560, MELO3C003154, MELO3C023532, MELO3C009678, MELO3C003057, MELO3C021899, MELO3C015914, MELO3C013824, MELO3C024525, MELO3C003577,
MELO3C005282, MELO3C019476, MELO3C021344, MELO3C009537, MELO3C024668, MELO3C018792, MELO3C024586, MELO3C010187, MELO3C026948, MELO3C026880, MELO3C009961, MELO3C007259, MELO3C018598, MELO3C011034, MELO3C008124, MELO3C004174, MELO3C007846, MELO3C016557, MELO3C021491, MELO3C005563, MELO3C023087, MELO3C024325, MELO3C008736, MELO3C019633, MELO3C008212,
MELO3C024027, MELO3C002063, MELO3C003425, MELO3C009581, MELO3C008673, MELO3C005594, MELO3C021533, MELO3C023775, MELO3C015456, MELO3C011763, MELO3C003595, MELO3C021838, MELO3C006109, MELO3C012274, MELO3C010410, MELO3C004352, MELO3C012754, MELO3C007838, MELO3C004900, MELO3C010164, MELO3C013132, MELO3C009271, MELO3C022209, MELO3C005761, MELO3C014041,
MELO3C017985, MELO3C020911, MELO3C024530, MELO3C003881, MELO3C015049, MELO3C006481, MELO3C007734, MELO3C005742, MELO3C021496, MELO3C014460, MELO3C007938, MELO3C007246, MELO3C011311, MELO3C006924, MELO3C010902, MELO3C011689, MELO3C004362, MELO3C025568, MELO3C011366, MELO3C026436, MELO3C015729, MELO3C004619, MELO3C010018, MELO3C012943, MELO3C016753,
MELO3C007500, MELO3C005499, MELO3C015915, MELO3C012299, MELO3C016912, MELO3C016312, MELO3C017628, MELO3C020884, MELO3C005913, MELO3C019055, MELO3C025768, MELO3C006758, MELO3C006984, MELO3C011571, MELO3C003297, MELO3C014852, MELO3C016625, MELO3C016367, MELO3C009855, MELO3C018343, MELO3C012188, MELO3C024509, MELO3C015579, MELO3C014066, MELO3C011975,
MELO3C027349, MELO3C002374, MELO3C008348, MELO3C022660, MELO3C011078, MELO3C012234, MELO3C024350, MELO3C015325, MELO3C018992, MELO3C005237, MELO3C003364, MELO3C017048, MELO3C016344, MELO3C018195, MELO3C007341, MELO3C025486, MELO3C008140, MELO3C023965, MELO3C023470, MELO3C020306, MELO3C003022, MELO3C016719, MELO3C002040, MELO3C011602, MELO3C007949,
MELO3C026118, MELO3C020251, MELO3C015416, MELO3C000853, MELO3C013970, MELO3C001941, MELO3C013359, MELO3C023294, MELO3C002272, MELO3C009893, MELO3C011929, MELO3C015120, MELO3C005324, MELO3C018447, MELO3C009075, MELO3C026608, MELO3C015164, MELO3C003576, MELO3C006524, MELO3C008705, MELO3C023971, MELO3C012007, MELO3C024909, MELO3C010758, MELO3C004149,
MELO3C010784, MELO3C004834, MELO3C023230, MELO3C021703, MELO3C003787, MELO3C008917, MELO3C016669, MELO3C004592, MELO3C014762, MELO3C017889, MELO3C025529, MELO3C022040, MELO3C004933, MELO3C016158, MELO3C019475, MELO3C014033, MELO3C006426, MELO3C015396, MELO3C010535, MELO3C022495, MELO3C012444, MELO3C023640, MELO3C012876, MELO3C007655, MELO3C020022,
MELO3C010822, MELO3C006384, MELO3C016542, MELO3C023556, MELO3C003112, MELO3C019326, MELO3C008791, MELO3C024059, MELO3C008350, MELO3C010594, MELO3C007030, MELO3C008872, MELO3C017023, MELO3C005149, MELO3C025169, MELO3C023847, MELO3C008260, MELO3C018143, MELO3C010403, MELO3C006389, MELO3C006552, MELO3C007332, MELO3C024253, MELO3C005503, MELO3C010264,
MELO3C006224, MELO3C007996, MELO3C024950, MELO3C025375, MELO3C001111, MELO3C021066, MELO3C015386, MELO3C003848, MELO3C008671, MELO3C015539, MELO3C004575, MELO3C002623, MELO3C013669, MELO3C008511, MELO3C018392, MELO3C007131, MELO3C010189, MELO3C001370, MELO3C016802, MELO3C021321, MELO3C022426, MELO3C014513, MELO3C021745, MELO3C025598, MELO3C006380,
MELO3C018648, MELO3C026271, MELO3C011014, MELO3C005973, MELO3C019204, MELO3C002657, MELO3C023591, MELO3C007114, MELO3C018805, MELO3C009920, MELO3C016974, MELO3C013189, MELO3C017104, MELO3C012606, MELO3C026358, MELO3C019263, MELO3C014817, MELO3C018785, MELO3C013516, MELO3C008221, MELO3C012652, MELO3C008197, MELO3C018223, MELO3C010595, MELO3C009108,
MELO3C010681, MELO3C009912, MELO3C010379, MELO3C025957, MELO3C025376, MELO3C018454, MELO3C001307, MELO3C012406, MELO3C018744, MELO3C010349, MELO3C019018, MELO3C021693, MELO3C017067, MELO3C026555, MELO3C007235, MELO3C018999, MELO3C017440, MELO3C011475, MELO3C007780, MELO3C007686, MELO3C014131, MELO3C007534, MELO3C011004, MELO3C006186, MELO3C024497,
MELO3C007697, MELO3C019273, MELO3C001927, MELO3C020819, MELO3C005976, MELO3C025078, MELO3C008390, MELO3C017016, MELO3C010102, MELO3C019981, MELO3C002206, MELO3C022442, MELO3C018773, MELO3C024726, MELO3C011818, MELO3C013625, MELO3C004907, MELO3C011878, MELO3C006967, MELO3C023565, MELO3C007896, MELO3C015412, MELO3C007819, MELO3C012217, MELO3C004736,
MELO3C003114, MELO3C006723, MELO3C002963, MELO3C016265, MELO3C023128, MELO3C002662, MELO3C014403, MELO3C011577, MELO3C011200, MELO3C024705, MELO3C014007, MELO3C006192, MELO3C007489, MELO3C003386, MELO3C009521, MELO3C013887, MELO3C009004, MELO3C008543, MELO3C009775, MELO3C009116, MELO3C012262, MELO3C020000, MELO3C012570, MELO3C018212, MELO3C006678,
MELO3C024028, MELO3C013958, MELO3C012883, MELO3C021147, MELO3C022661, MELO3C009891, MELO3C004163, MELO3C018331, MELO3C023976, MELO3C012867, MELO3C008895, MELO3C026836, MELO3C023042, MELO3C021861, MELO3C004962, MELO3C026573, MELO3C019252, MELO3C011048, MELO3C005784, MELO3C017215, MELO3C023724, MELO3C019989, MELO3C007040, MELO3C002020, MELO3C016939,
MELO3C004931, MELO3C010527, MELO3C016832, MELO3C004980, MELO3C008214, MELO3C021026, MELO3C021459, MELO3C010648, MELO3C026061, MELO3C026877, MELO3C005527, MELO3C021729, MELO3C003424, MELO3C023869, MELO3C004392, MELO3C021039, MELO3C005231, MELO3C003379, MELO3C026585, MELO3C010068, MELO3C010746, MELO3C023580, MELO3C002578, MELO3C011217, MELO3C023808,
MELO3C015400, MELO3C020669, MELO3C022778, MELO3C022928, MELO3C015930, MELO3C000534, MELO3C017563, MELO3C010212, MELO3C021556, MELO3C021561, MELO3C007193, MELO3C022337, MELO3C005687, MELO3C004366, MELO3C023722, MELO3C004408, MELO3C007189, MELO3C004502, MELO3C020187, MELO3C021024, MELO3C022686, MELO3C020569, MELO3C024455, MELO3C025625, MELO3C009385,
MELO3C015949, MELO3C026715, MELO3C012045, MELO3C005539, MELO3C015567, MELO3C005395, MELO3C011129, MELO3C002292, MELO3C014288, MELO3C003683, MELO3C020096, MELO3C022794, MELO3C007294, MELO3C016211, MELO3C025833, MELO3C002754, MELO3C026740, MELO3C024865, MELO3C023938, MELO3C026531, MELO3C017058, MELO3C013979, MELO3C003502, MELO3C020825, MELO3C024111,
MELO3C012896, MELO3C008026, MELO3C006046, MELO3C024556, MELO3C010367, MELO3C006368, MELO3C025940, MELO3C002371, MELO3C005618, MELO3C010293, MELO3C016993, MELO3C008459, MELO3C017240, MELO3C006584, MELO3C009164, MELO3C021692, MELO3C022383, MELO3C005348, MELO3C025040, MELO3C011093, MELO3C022876, MELO3C008961, MELO3C022428, MELO3C024022, MELO3C007788,
MELO3C025002, MELO3C025109, MELO3C022233, MELO3C020447, MELO3C025704, MELO3C006075, MELO3C019546, MELO3C020836, MELO3C017230, MELO3C000424, MELO3C012338, MELO3C006869, MELO3C026764, MELO3C011550, MELO3C002476, MELO3C021161, MELO3C010639, MELO3C025210, MELO3C007752, MELO3C014832, MELO3C013109, MELO3C009808, MELO3C008428, MELO3C020223, MELO3C006464,
MELO3C011994, MELO3C009963, MELO3C011112, MELO3C026055, MELO3C024450, MELO3C007048, MELO3C023231, MELO3C026067, MELO3C018725, MELO3C012319, MELO3C013345, MELO3C022974, MELO3C003284, MELO3C023912, MELO3C017537, MELO3C022406, MELO3C010174, MELO3C013437, MELO3C003126, MELO3C004287, MELO3C002057, MELO3C009547, MELO3C005874, MELO3C007019, MELO3C013153,
MELO3C015427, MELO3C005236, MELO3C014372, MELO3C008215, MELO3C025844, MELO3C021858, MELO3C017632, MELO3C004895, MELO3C012156, MELO3C003494, MELO3C024699, MELO3C003012, MELO3C016210, MELO3C019240, MELO3C021138, MELO3C011767, MELO3C016831, MELO3C006428, MELO3C021395, MELO3C015127, MELO3C022289, MELO3C010302, MELO3C003471, MELO3C008913, MELO3C021131,
MELO3C003448, MELO3C008943, MELO3C004337, MELO3C000302, MELO3C022058, MELO3C014752, MELO3C002509, MELO3C009069, MELO3C014212, MELO3C009235, MELO3C026254, MELO3C008275, MELO3C007491, MELO3C025843, MELO3C023735, MELO3C004583, MELO3C017057, MELO3C012998, MELO3C026720, MELO3C014129, MELO3C004400, MELO3C024716, MELO3C011359, MELO3C026369, MELO3C007687,
MELO3C023994, MELO3C022071, MELO3C024465, MELO3C008128, MELO3C005961, MELO3C005359, MELO3C021485, MELO3C009782, MELO3C013872, MELO3C011988, MELO3C023001, MELO3C013140, MELO3C003384, MELO3C003556, MELO3C025148, MELO3C020356, MELO3C022066, MELO3C005754, MELO3C013865, MELO3C024688, MELO3C016846, MELO3C024978, MELO3C025777, MELO3C010341, MELO3C009201,
MELO3C027251, MELO3C022706, MELO3C016275, MELO3C017455, MELO3C009503, MELO3C007568, MELO3C010898, MELO3C005525, MELO3C019465, MELO3C013358, MELO3C025991, MELO3C018127, MELO3C010752, MELO3C011172, MELO3C026448, MELO3C020112, MELO3C008836, MELO3C013293, MELO3C002534, MELO3C014964, MELO3C003959, MELO3C007305, MELO3C016250, MELO3C016816, MELO3C011822,
MELO3C020359, MELO3C009220, MELO3C022191, MELO3C026300, MELO3C007409, MELO3C021150, MELO3C010038, MELO3C002676, MELO3C000150, MELO3C006267, MELO3C018134, MELO3C022510, MELO3C007530, MELO3C007475, MELO3C002939, MELO3C002564, MELO3C023456, MELO3C015772, MELO3C025029, MELO3C022281, MELO3C009788, MELO3C019089, MELO3C007377, MELO3C013411, MELO3C006081,
MELO3C020932, MELO3C002438, MELO3C012604, MELO3C016714, MELO3C014078, MELO3C006283, MELO3C013517, MELO3C010630, MELO3C024531, MELO3C025335, MELO3C014896, MELO3C000104, MELO3C009857, MELO3C004903, MELO3C018964, MELO3C021078, MELO3C026264, MELO3C019653, MELO3C002941, MELO3C009738, MELO3C002234, MELO3C002242, MELO3C021629, MELO3C019687, MELO3C019217,
MELO3C006424, MELO3C006323, MELO3C013744, MELO3C015191, MELO3C024387, MELO3C017542, MELO3C012493, MELO3C014119, MELO3C004076, MELO3C017996, MELO3C024594, MELO3C016188, MELO3C019404, MELO3C006095, MELO3C004007, MELO3C011492, MELO3C011318, MELO3C021680, MELO3C003555, MELO3C012840, MELO3C019194, MELO3C003979, MELO3C020600, MELO3C022932, MELO3C021364,
MELO3C006813, MELO3C004630, MELO3C010829, MELO3C015093, MELO3C013180, MELO3C011682, MELO3C010426, MELO3C004585, MELO3C003341, MELO3C018096, MELO3C025404, MELO3C009170, MELO3C018740, MELO3C027392, MELO3C003986, MELO3C006755, MELO3C005737, MELO3C015541, MELO3C015177, MELO3C004290, MELO3C022486, MELO3C023318, MELO3C003845, MELO3C002572, MELO3C010399,
MELO3C010480, MELO3C005834, MELO3C013384, MELO3C022340, MELO3C011653, MELO3C027090, MELO3C004032, MELO3C013163, MELO3C026766, MELO3C019947, MELO3C007117, MELO3C006803, MELO3C004812, MELO3C010112, MELO3C022672, MELO3C007286, MELO3C014055, MELO3C000485, MELO3C006558, MELO3C026317, MELO3C015166, MELO3C013512, MELO3C025004, MELO3C005805, MELO3C007976,
MELO3C026817, MELO3C002661, MELO3C027134, MELO3C009950, MELO3C011556, MELO3C016270, MELO3C008851, MELO3C017047, MELO3C007109, MELO3C006647, MELO3C008990, MELO3C026396, MELO3C026267, MELO3C023715, MELO3C005835, MELO3C003147, MELO3C013803, MELO3C015669, MELO3C002515, MELO3C007587, MELO3C025230, MELO3C022739, MELO3C008148, MELO3C021728, MELO3C026646,
MELO3C012455, MELO3C008548, MELO3C018614, MELO3C024543, MELO3C017582, MELO3C027363, MELO3C014960, MELO3C008803, MELO3C012440, MELO3C002539, MELO3C022467, MELO3C016835, MELO3C006521, MELO3C021552, MELO3C025987, MELO3C005095, MELO3C003957, MELO3C016826, MELO3C006265, MELO3C014825, MELO3C023651, MELO3C017543, MELO3C020930, MELO3C023114, MELO3C004412,
MELO3C006105, MELO3C004213, MELO3C008434, MELO3C023260, MELO3C022736, MELO3C008552, MELO3C009492, MELO3C020681, MELO3C004503, MELO3C016531, MELO3C010219, MELO3C008237, MELO3C017132, MELO3C011915, MELO3C018064, MELO3C005274, MELO3C021298, MELO3C005560, MELO3C007431, MELO3C011617, MELO3C005957, MELO3C009839, MELO3C005848, MELO3C003049, MELO3C025884,
MELO3C019264, MELO3C003035, MELO3C013205, MELO3C021546, MELO3C015243, MELO3C010196, MELO3C002204, MELO3C023273, MELO3C002553, MELO3C003920, MELO3C003256, MELO3C024403, MELO3C014812, MELO3C012264, MELO3C005339, MELO3C013191, MELO3C017990, MELO3C017793, MELO3C003637, MELO3C019444, MELO3C014732, MELO3C008901, MELO3C012781, MELO3C008306, MELO3C014489,
MELO3C002182, MELO3C025195, MELO3C012705, MELO3C010841, MELO3C011631, MELO3C011137, MELO3C003155, MELO3C015311, MELO3C011421, MELO3C011820, MELO3C004148, MELO3C021608, MELO3C017298, MELO3C026293, MELO3C004897, MELO3C026765, MELO3C015276, MELO3C021362, MELO3C012127, MELO3C017586, MELO3C017587, MELO3C023013, MELO3C019673, MELO3C019690, MELO3C014116,
MELO3C018362, MELO3C010208, MELO3C022515, MELO3C003003, MELO3C009773, MELO3C005128, MELO3C025447, MELO3C003400, MELO3C025914, MELO3C010843, MELO3C004871, MELO3C009780, MELO3C018249, MELO3C010343, MELO3C007407, MELO3C016102, MELO3C006482, MELO3C020867, MELO3C025628, MELO3C017840, MELO3C003446, MELO3C014483, MELO3C018824, MELO3C007442, MELO3C008946,
MELO3C023485, MELO3C004967, MELO3C009778, MELO3C007760, MELO3C007948, MELO3C020274, MELO3C011080, MELO3C019696, MELO3C010769, MELO3C010818, MELO3C003722, MELO3C019675, MELO3C023065, MELO3C020597, MELO3C017898, MELO3C019841, MELO3C012850, MELO3C009435, MELO3C011898, MELO3C024967, MELO3C005197, MELO3C004454, MELO3C011668, MELO3C014961, MELO3C006626,
MELO3C024293, MELO3C014392, MELO3C015938, MELO3C000137, MELO3C022065, MELO3C009308, MELO3C016041

Regulon: MELO3C017178 targets
